# Bacillus toyonensis P18

Carbohydrate-active enzymes of this genome, by CAZy family (locus or protein name [GenBank protein]).
Taxonomy ID: 155322
Lineage: cellular organisms; Bacteria; Bacillati; Bacillota; Bacilli; Caryophanales; Bacillaceae; Bacillus; Bacillus cereus group
Glycoside Hydrolases (GH) in 32 proteins; GlycosylTransferases (GT) in 57 proteins; Carbohydrate Esterases (CE) in 13 proteins; Auxiliary Activitys (AA) in 3 proteins; Carbohydrate-Binding Modules (CBM) in 20 proteins

GH1
  I0K03_04830 (AscB) [QQN84563.1]
  I0K03_18030 [QQN82133.1]
GH3
  I0K03_14335 [QQN81444.1]
GH4
  I0K03_25280 (CelF) [QQN83468.1]
GH5
  I0K03_27580 [QQN86650.1]
GH8
  I0K03_12850 [QQN86068.1]
GH13
  I0K03_03210 (TreC) [QQN84281.1]
  I0K03_02140 [QQN84094.1]
  I0K03_05695 [QQN84730.1]
  I0K03_19570 (MalL) [QQN82424.1]
  I0K03_16590 (AmyS) [QQN81860.1]
GH13+CBM20
  I0K03_27435 [QQN86624.1]
GH18
  I0K03_16740 [QQN81889.1]
  I0K03_17825 [QQN82096.1]
GH18+CBM2
  I0K03_02215 [QQN84109.1]
GH18+CE4+GT2
  I0K03_16290 [QQN86224.1]
GH23
  I0K03_28520 [QQN86406.1]
  I0K03_28355 [QQN86380.1]
  I0K03_08205 [QQN85200.1]
GH25
  I0K03_11185 [QQN85754.1]
  I0K03_28000 [QQN86315.1]
  I0K03_17505 [QQN82036.1]
GH73
  I0K03_02280 [QQN84121.1]
  I0K03_06140 [QQN84814.1]
GH113
  I0K03_15385 [QQN81635.1]
GH126
  I0K03_25350 [QQN83482.1]
GHnc
  I0K03_09670 [QQN85471.1]
GT1
  I0K03_12690 [QQN86036.1]
  I0K03_10180 [QQN85565.1]
  I0K03_13390 [QQN81267.1]
GT2
  I0K03_25430 [QQN83498.1]
  I0K03_27540 [QQN86644.1]
  I0K03_12605 [QQN86196.1]
  I0K03_27535 [QQN86643.1]
  I0K03_05965 [QQN86148.1]
  I0K03_10965 [QQN85711.1]
  I0K03_28850 [QQN86459.1]
  I0K03_26390 [QQN83687.1]
  I0K03_26420 [QQN83693.1]
  I0K03_05945 [QQN84779.1]
  I0K03_17680 [QQN82070.1]
  I0K03_20370 [QQN82573.1]
  I0K03_16305 [QQN81804.1]
GT2+GT2
  I0K03_02520 [QQN84165.1]
  I0K03_02505 [QQN86136.1]
  I0K03_09550 [QQN85450.1]
GT4
  I0K03_07605 (BshA) [QQN85088.1]
  I0K03_25590 [QQN83530.1]
  I0K03_25615 [QQN83534.1]
  I0K03_26355 [QQN83680.1]
  I0K03_25595 [QQN83531.1]
  I0K03_17690 [QQN82072.1]
  I0K03_17665 [QQN82067.1]
  I0K03_17685 [QQN82071.1]
  I0K03_17670 [QQN82068.1]
  I0K03_23240 [QQN83113.1]
GT4+GT2
  I0K03_01600 [QQN83995.1]
GT5
  I0K03_23760 (GlgA) [QQN83212.1]
GT26
  I0K03_26350 [QQN83679.1]
GT28
  I0K03_02535 [QQN84168.1]
  I0K03_17960 [QQN82121.1]
  I0K03_20760 [QQN82641.1]
  I0K03_19025 (MurG) [QQN82325.1]
GT35
  I0K03_23755 (GlgP) [QQN83211.1]
GT51
  I0K03_05320 [QQN84659.1]
  I0K03_26870 [QQN86528.1]
  I0K03_02780 [QQN84197.1]
  I0K03_26130 [QQN83635.1]
  I0K03_07205 [QQN85013.1]
  I0K03_07675 [QQN85102.1]
  I0K03_11235 [QQN85764.1]
GT102
  I0K03_10970 [QQN85712.1]
GT119
  I0K03_19030 (SpovE) [QQN82326.1]
  I0K03_19215 [QQN82356.1]
  I0K03_09145 [QQN85376.1]
  I0K03_20310 [QQN82561.1]
  I0K03_27635 [QQN86660.1]
  I0K03_05940 [QQN84778.1]
  I0K03_05170 [QQN84629.1]
GT122
  I0K03_17675 [QQN82069.1]
GTnc
  I0K03_27505 (PseG) [QQN86637.1]
  I0K03_25605 [QQN83532.1]
CE4
  I0K03_26775 [QQN86510.1]
  I0K03_00870 (PdaB) [QQN83889.1]
  I0K03_09695 [QQN85476.1]
  I0K03_09630 [QQN85464.1]
  I0K03_02415 (PdaA) [QQN84147.1]
  I0K03_08760 [QQN85307.1]
  I0K03_25255 [QQN83463.1]
  I0K03_18500 [QQN82223.1]
  I0K03_17225 (PdaB) [QQN81981.1]
  I0K03_14100 [QQN81400.1]
CE9
  I0K03_19785 (NagA) [QQN86245.1]
CE14
  I0K03_07600 (Bshb1) [QQN85087.1]
AA10
  I0K03_13520 [QQN81291.1]
AA10+CBM5
  I0K03_12055 [QQN85917.1]
  I0K03_13380 [QQN81265.1]
CBM5
  I0K03_28235 [QQN86358.1]
CBM32
  I0K03_29075 [QQN86498.1]
CBM34+GH13
  I0K03_19565 [QQN82423.1]
CBM41+CBM48+GH13
  I0K03_13105 (PulA) [QQN86113.1]
CBM48+GH13
  I0K03_23775 (GlgB) [QQN83215.1]
CBM50
  I0K03_07325 [QQN85036.1]
  I0K03_07360 [QQN85042.1]
  I0K03_28010 [QQN86317.1]
  I0K03_21780 (SpoviD) [QQN82838.1]
  I0K03_21620 (ExsA) [QQN82806.1]
CBM50+CBM50
  I0K03_18045 [QQN82136.1]
CBM50+CBM50+GH18
  I0K03_17180 [QQN81972.1]
CBM68+CBM48+GH13
  I0K03_22955 (PulA) [QQN83057.1]
CBMnc
  I0K03_28025 [QQN86320.1]